MapMan bin: Lipid metabolism > phytosterol biosynthesis > phytosterol C4-demethylation complex > methylsterol monooxygenase component SMO1
Species: Capsicum annuum
Database: MapMan bin assignment (PLAZA 5.0)
Identifier: 5.5.2.1
Parent bin: Lipid metabolism > phytosterol biosynthesis > phytosterol C4-demethylation complex

Genes assigned to this bin (2):
- CAN.G630.64
- CAN.G388.17
